Translation factors in Leuconostoc kimchii IMSNU 11154

Genome GCF_000092505.1 (Bacilli); 11 of 21 orthologous groups present.

- TufA, Translation elongation factor EF-Tu, a GTPase (COG0050): LKI_RS02420 (WP_013102558.1, 395 aa)
- Pth, Peptidyl-tRNA hydrolase (COG0193; EC 3.1.1.29): LKI_RS07855 (WP_013103609.1, 189 aa)
- PrfA, Protein chain release factor RF1 (COG0216): LKI_RS07660 (WP_013103568.1, 357 aa)
- Efp, Translation elongation factor P (EF-P)/translation initiation factor 5A (eIF-5A) (COG0231): LKI_RS08180 (WP_013103670.1, 186 aa)
- Tsf, Translation elongation factor EF-Ts (COG0264): LKI_RS01590 (WP_013102382.1, 291 aa)
- InfC, Translation initiation factor IF-3 (COG0290): LKI_RS02450 (WP_239531041.1, 175 aa)
- InfA, Translation initiation factor IF-1 (COG0361): LKI_RS07085 (WP_002816015.1, 71 aa)
- FusA, Translation elongation factor EF-G, a GTPase (COG0480): LKI_RS06945 (WP_013103429.1, 703 aa)
- InfB, Translation initiation factor IF-2, a GTPase (COG0532): LKI_RS09605 (WP_013103955.1, 833 aa)
- PrfB, Protein chain release factor PrfB (COG1186): LKI_RS06920 (WP_013103425.1, 372 aa)
- PrfC, Peptide chain release factor RF-3 (COG4108): LKI_RS06685 (WP_013103398.1, 503 aa)
Not found in this genome: SUI1 (COG0023), SUI2 (COG1093), GCD2 (COG1184), eRF1 (COG1503), GCD7 (COG1601), TIF6 (COG1976), EFB1 (COG2092), SelB (COG3276), TEF1 (COG5256), GCD11 (COG5257)
